Organism: Rhizobium vallis. Proteins placed by automatic annotation (unreviewed entries).

Member: L-rhamnose mutarotase (EC 5.1.3.32). Genes: rhaM (EFQ99_03075, A0A432PRQ5)
  alpha-L-rhamnose = beta-L-rhamnose [RHEA:25584]

Pathway: L-rhamnose metabolism (carbohydrate metabolism) in Rhizobium vallis.
